Organism: Flexistipes sinusarabici DSM 4947, genome GCF_000218625.1 (Deferribacterota); 1 of 12 orthologous groups of one pathway present.

- TadD, Flp/Tad pilus assembly pilotin TadD, contains TPR repeats (COG5010): FLEXSI_RS06965 (WP_013886506.1, 346 aa), FLEXSI_RS09235 (WP_013886925.1, 544 aa)
Not found in this genome: CpaA (COG4960), CpaB (COG3745), CpaC (COG4964), CpaE (COG4963), CpaF (COG4962), Flp (COG3847), RcpB (COG6008), TadB (COG4965), TadC (COG2064), TadE (COG4961), TadF (COG6007)

Pathway or system: Flp/Tad pili.
